Cellulose degradation in Cordyceps fumosorosea ARSEF 2679

Class: Glycan metabolism. Proteins placed by automatic annotation (unreviewed entries).

Other members. Genes: ISF_07463 (A0A162IFG6), ISF_09971 (A0A166XMC5), ISF_07501 (A0A167P9Q2), ISF_06965 (A0A167QKI7), ISF_06001 (A0A167SW78), ISF_04456 (A0A167XJH8), ISF_02315 (A0A168BNF2)
